# Pantothenate and CoA biosynthesis - Candidatus Kuenenia stuttgartensis
KEGG pathway kst00770
Organism: Candidatus Kuenenia stuttgartensis (Prokaryotes > Bacteria > Planctomycetota > Kuenenia)
Projected from a reference pathway through KEGG orthologs, so not all of it need apply to this organism.
Only part of this genome's gene assignments is listed here.
Class: Metabolism > Metabolism of cofactors and vitamins

## Coenzyme A biosynthesis, pantothenate => CoA (module M00120, partly present)
(1) Pantothenate => D-4'-Phosphopantothenate. ATP + Pantothenate <=> ADP + D-4'-Phosphopantothenate (R03018, EC 2.7.1.33). Catalysed by type III pantothenate kinase: KSMBR1_1730.
(2) D-4'-Phosphopantothenate => (R)-4'-Phosphopantothenoyl-L-cysteine. CTP + D-4'-Phosphopantothenate + L-Cysteine <=> CMP + Diphosphate + (R)-4'-Phosphopantothenoyl-L-cysteine (R04231, EC 6.3.2.5). Catalysed by phosphopantothenate---cysteine ligase (CTP): KSMBR1_3286.
(3) (R)-4'-Phosphopantothenoyl-L-cysteine => Pantetheine 4'-phosphate. Reaction R03269.
(4) Pantetheine 4'-phosphate <=> Dephospho-CoA. ATP + Pantetheine 4'-phosphate <=> Diphosphate + Dephospho-CoA (R03035, EC 2.7.7.3). Catalysed by pantetheine-phosphate adenylyltransferase: coaD (KSMBR1_2060).
(5) Dephospho-CoA => CoA. ATP + Dephospho-CoA <=> ADP + CoA (R00130, EC 2.7.1.24). Catalysed by dephospho-CoA kinase: coaE (KSMBR1_1994).

## Pantothenate biosynthesis, valine/L-aspartate => pantothenate (module M00119, partly present)
(1) L-Valine <=> 3-Methyl-2-oxobutanoic acid. L-Valine + 2-Oxoglutarate <=> 3-Methyl-2-oxobutanoic acid + L-Glutamate (R01214, EC 2.6.1.42). Catalysed by branched-chain amino acid aminotransferase: ilvE_1 (KSMBR1_0273), ilvE_2 (KSMBR1_0536).
(2) 3-Methyl-2-oxobutanoic acid => 2-Dehydropantoate. Reaction R01226.
(3) 2-Dehydropantoate <=> (R)-Pantoate. Reaction R02472.
(4) New starting compound: L-Aspartate => beta-Alanine. L-Aspartate <=> beta-Alanine + CO2 (R00489, EC 4.1.1.11). Catalysed by aspartate 1-decarboxylase: panD (KSMBR1_3042).
(5) (R)-Pantoate + beta-Alanine => Pantothenate. ATP + (R)-Pantoate + beta-Alanine <=> AMP + Diphosphate + Pantothenate (R02473, EC 6.3.2.1). Catalysed by pantoate--beta-alanine ligase: panC (KSMBR1_0002).

## Further reactions
- 3-Aminopropanal => beta-Alanine. 3-Aminopropanal + NAD+ + H2O <=> beta-Alanine + NADH + H+ (R00904, EC 1.2.1.3). Catalysed by aldehyde dehydrogenase (NAD+): aldH (KSMBR1_3337).
- Pantetheine 4'-phosphate <=> Dephospho-CoA. Dephospho-CoA + H2O <=> Pantetheine 4'-phosphate + AMP (R03036, EC 3.6.1.9). Catalysed by nucleoside triphosphate diphosphatase: KSMBR1_1603.
- CoA + Apo-[acyl-carrier protein] => Acyl-carrier protein + Adenosine 3',5'-bisphosphate. CoA + Apo-[acyl-carrier protein] <=> Adenosine 3',5'-bisphosphate + Acyl-carrier protein (R01625, EC 2.7.8.7). Catalysed by holo-[acyl-carrier protein] synthase: acpS (KSMBR1_3647).
- Pyruvate => (S)-2-Acetolactate. (S)-2-Acetolactate + CO2 <=> 2 Pyruvate (R00226, EC 2.2.1.6). Catalysed by acetolactate synthase I/II/III large subunit: ilvX (KSMBR1_0559), ilvB (KSMBR1_1447); acetolactate synthase I/III small subunit: ilvN (KSMBR1_2399).
- (S)-2-Acetolactate => (R)-2,3-Dihydroxy-3-methylbutanoate. (R)-2,3-Dihydroxy-3-methylbutanoate + NADP+ <=> (S)-2-Acetolactate + NADPH + H+ (R04439, EC 1.1.1.86). Catalysed by ketol-acid reductoisomerase: ilvC (KSMBR1_2400).
- (R)-2,3-Dihydroxy-3-methylbutanoate => 3-Methyl-2-oxobutanoic acid. (R)-2,3-Dihydroxy-3-methylbutanoate <=> 3-Methyl-2-oxobutanoic acid + H2O (R04441, EC 4.2.1.9). Catalysed by dihydroxy-acid dehydratase: ilvD (KSMBR1_3020).
- Pantetheine => Pantetheine 4'-phosphate. ATP + Pantetheine <=> ADP + Pantetheine 4'-phosphate (R02971, EC 2.7.1.33). Catalysed by type III pantothenate kinase: KSMBR1_1730.
- N-((R)-Pantothenoyl)-L-cysteine => (R)-4'-Phosphopantothenoyl-L-cysteine. ATP + N-((R)-Pantothenoyl)-L-cysteine <=> ADP + (R)-4'-Phosphopantothenoyl-L-cysteine (R04391, EC 2.7.1.33). Catalysed by type III pantothenate kinase: KSMBR1_1730.

## Modules complete in this genome
- Valine/isoleucine biosynthesis, pyruvate => valine / 2-oxobutanoate => isoleucine (M00019)
